EMBL GEMs Sporomusa acidovorans Mol: Inorganic Ion Transport and Metabolism
Organism: Sporomusa acidovorans Mol
27 reactions and 16 genes.
The model file names no subsystems; reactions are grouped by the subsystem or pathway that their identifiers have in BiGG, VMH, KEGG or MetaCyc, so a group may be only a fragment of its pathway.

reaction | equation | compartment | EC | gene rule | PMID
Chloride transport out via proton antiport (2:1) (periplasm) | H+ [cytosol] + 2 Chloride [periplasm] → 2 Chloride [cytosol] + H+ [periplasm] | several | - | WP_093792696.1 | -
Cobalt (Co+2) ABC transporter (periplasm) | ATP [cytosol] + Co2+ [cytosol] + H2O [cytosol] → ADP [cytosol] + H+ [cytosol] + Phosphate [cytosol] + Co2+ [periplasm] | several | - | WP_093798211.1 | -
Cobalt (Co+2) transport out via proton antiport (periplasm) | Co2+ [cytosol] + H+ [periplasm] → H+ [cytosol] + Co2+ [periplasm] | several | - | WP_093795036.1 or WP_093796812.1 | -
Cuprous Oxidase (Cu+1) | 4 Cu+ + 4 H+ + O2 → 4 Cu2+ + 2 H2O | periplasm | 1.16.3 | WP_093792648.1 | -
Copper transport in via permease (no H+) | Cu2+ [periplasm] → Cu2+ [cytosol] | several | - | - | -
FMNH2-dependent monooxygenase (methanesulfonate) | Reduced FMN + Methanesulfonate + O2 → Formaldehyde + FMN + H+ + H2O + Sulfite | cytosol | 1.14.14.5 | - | -
Potassium transport in via proton symport (periplasm) | H+ [periplasm] + Potassium [periplasm] → H+ [cytosol] + Potassium [cytosol] | several | - | WP_093796226.1 | -
Magnesium (Mg+2) ABC transporter (ubtake, periplasm) | ATP [cytosol] + H2O [cytosol] + Magnesium [periplasm] → ADP [cytosol] + H+ [cytosol] + Magnesium [cytosol] + Phosphate [cytosol] | several | 3.6.3.2 | WP_093791684.1 or WP_093796991.1 | -
Manganese (Mn+2) transport out via proton antiport (periplasm) | Mn2+ [cytosol] + H+ [periplasm] → H+ [cytosol] + Mn2+ [periplasm] | several | - | WP_093795036.1 or WP_093796812.1 | -
Sodium transport out via proton antiport (cytoplasm to periplasm) | Sodium [cytosol] + H+ [periplasm] → H+ [cytosol] + Sodium [periplasm] | several | - | WP_093797659.1 | -
Ammonia reversible transport (periplasm) | Ammonium [periplasm] ⇌ Ammonium [cytosol] | several | - | none (spontaneous) | -
O2 transport via diffusion (periplasm) | O2 [periplasm] ⇌ O2 [cytosol] | several | - | none (spontaneous) | -
Phosphate reversible transport via symport (periplasm) | H+ [periplasm] + Phosphate [periplasm] ⇌ H+ [cytosol] + Phosphate [cytosol] | several | - | WP_093793869.1 | -
Salmochelin S4 Fe III transport via ABC system periplasm | ATP [cytosol] + H2O [cytosol] + Salmochelin-S4-Fe-III [periplasm] → ADP [cytosol] + H+ [cytosol] + Phosphate [cytosol] + Salmochelin-S4-Fe-III [cytosol] | several | - | - | -
Salmochelin S4 Fe III reduction Fe III unloading | Reduced FMN + 2 Salmochelin-S4-Fe-III → 2 Fe2+ + FMN + 2 H+ + 2 Salmochelin-S4 | cytosol | - | - | -
Iron (Fe+2) transport out via proton antiport (periplasm) | Fe2+ [cytosol] + H+ [periplasm] → H+ [cytosol] + Fe2+ [periplasm] | several | - | WP_093795036.1 or WP_093796812.1 | -
Iron (II) transport via ABC system (periplasm) | ATP [cytosol] + H2O [cytosol] + Fe2+ [periplasm] → ADP [cytosol] + Fe2+ [cytosol] + H+ [cytosol] + Phosphate [cytosol] | several | - | WP_093796352.1 | -
Iron (II) transport in via proton symport (periplasm) | Fe2+ [periplasm] + H+ [periplasm] → Fe2+ [cytosol] + H+ [cytosol] | several | - | WP_093796016.1 | -
Ferroxidase | 4 Fe2+ + 4 H+ + O2 → 4 Fe3+ + 2 H2O | periplasm | 1.16.3.1 | WP_093792648.1 | -
Salmochelin S4 transport secretion periplasm | H+ [periplasm] + Salmochelin-S4 [periplasm] → H+ [cytosol] + Salmochelin-S4 [extracellular space] | several | - | - | -
Sulfate transport in via proton symport (periplasm to cytoplasm) | H+ [periplasm] + Sulfate [periplasm] → H+ [cytosol] + Sulfate [cytosol] | several | - | - | -
Zinc (Zn+2) ABC transporter, efflux (periplasm) | ATP [cytosol] + H2O [cytosol] + Zinc [cytosol] → ADP [cytosol] + H+ [cytosol] + Phosphate [cytosol] + Zinc [periplasm] | several | 3.6.3.5 | WP_093791465.1 | -
Zinc (Zn+2) transport out via proton antiport (periplasm) | Zinc [cytosol] + H+ [periplasm] → H+ [cytosol] + Zinc [periplasm] | several | - | WP_093795036.1 or WP_093796812.1 | -
Cadmium (Cd+2) transport out via proton antiport (periplasm) | Cadmium [cytosol] + H+ [periplasm] → H+ [cytosol] + Cadmium [periplasm] | several | - | WP_093795036.1 or WP_093796812.1 | -
Cadmium (+2) transport in via permease (no H+) | Cadmium [periplasm] → Cadmium [cytosol] | several | - | - | -
Nickle (Ni+2) transport out via proton antiport (periplasm) | Nickel [cytosol] + H+ [periplasm] → H+ [cytosol] + Nickel [periplasm] | several | - | WP_093795036.1 or WP_093796812.1 | -
Nickel transport via ABC system (uptake, periplasm) | ATP [cytosol] + H2O [cytosol] + Nickel [periplasm] → ADP [cytosol] + H+ [cytosol] + Nickel [cytosol] + Phosphate [cytosol] | several | 3.6.3.24 | WP_093795525.1 and WP_093795526.1 and WP_093795527.1 | -